Pathway: Pantothenate and CoA biosynthesis - Thermaerobacter marianensis
KEGG pathway tmr00770
Organism: Thermaerobacter marianensis (Prokaryotes > Bacteria > Clostridia > Thermaerobacter)
Genes are placed on KEGG's reference pathway by orthology. The organism may not use every step.
Class: Metabolism > Metabolism of cofactors and vitamins

Pantothenate biosynthesis, valine/L-aspartate => pantothenate (module M00119, complete in this genome):
1) L-Valine <=> 3-Methyl-2-oxobutanoic acid. L-Valine + 2-Oxoglutarate <=> 3-Methyl-2-oxobutanoic acid + L-Glutamate (R01214, EC 2.6.1.42). Catalysed by branched-chain amino acid aminotransferase: Tmar_2150.
2) 3-Methyl-2-oxobutanoic acid => 2-Dehydropantoate. 5,10-Methylenetetrahydrofolate + 3-Methyl-2-oxobutanoic acid + H2O <=> Tetrahydrofolate + 2-Dehydropantoate (R01226, EC 2.1.2.11). Catalysed by 3-methyl-2-oxobutanoate hydroxymethyltransferase: Tmar_0373.
3) 2-Dehydropantoate <=> (R)-Pantoate. (R)-Pantoate + NADP+ <=> 2-Dehydropantoate + NADPH + H+ (R02472, EC 1.1.1.169). Catalysed by 2-dehydropantoate 2-reductase: Tmar_1107, Tmar_1351.
4) New starting compound: L-Aspartate => beta-Alanine. L-Aspartate <=> beta-Alanine + CO2 (R00489, EC 4.1.1.11). Catalysed by aspartate 1-decarboxylase: Tmar_0759.
5) (R)-Pantoate + beta-Alanine => Pantothenate. ATP + (R)-Pantoate + beta-Alanine <=> AMP + Diphosphate + Pantothenate (R02473, EC 6.3.2.1). Catalysed by pantoate--beta-alanine ligase: Tmar_0374.

Coenzyme A biosynthesis, pantothenate => CoA (module M00120, complete in this genome):
1) Pantothenate => D-4'-Phosphopantothenate. ATP + Pantothenate <=> ADP + D-4'-Phosphopantothenate (R03018, EC 2.7.1.33). Catalysed by type III pantothenate kinase: Tmar_0141.
2) D-4'-Phosphopantothenate => (R)-4'-Phosphopantothenoyl-L-cysteine. CTP + D-4'-Phosphopantothenate + L-Cysteine <=> CMP + Diphosphate + (R)-4'-Phosphopantothenoyl-L-cysteine (R04231, EC 6.3.2.5). Catalysed by phosphopantothenoylcysteine decarboxylase / phosphopantothenate---cysteine ligase: Tmar_0916.
3) (R)-4'-Phosphopantothenoyl-L-cysteine => Pantetheine 4'-phosphate. (R)-4'-Phosphopantothenoyl-L-cysteine <=> Pantetheine 4'-phosphate + CO2 (R03269, EC 4.1.1.36). Catalysed by phosphopantothenoylcysteine decarboxylase / phosphopantothenate---cysteine ligase: Tmar_0916.
4) Pantetheine 4'-phosphate <=> Dephospho-CoA. ATP + Pantetheine 4'-phosphate <=> Diphosphate + Dephospho-CoA (R03035, EC 2.7.7.3). Catalysed by pantetheine-phosphate adenylyltransferase: Tmar_0934.
5) Dephospho-CoA => CoA. ATP + Dephospho-CoA <=> ADP + CoA (R00130, EC 2.7.1.24). Catalysed by dephospho-CoA kinase: Tmar_0428.

Further reactions:
* 3-Aminopropanal => beta-Alanine. 3-Aminopropanal + NAD+ + H2O <=> beta-Alanine + NADH + H+ (R00904, EC 1.2.1.3). Catalysed by aldehyde dehydrogenase (NAD+): Tmar_1513.
* Pantetheine 4'-phosphate <=> Dephospho-CoA. Dephospho-CoA + H2O <=> Pantetheine 4'-phosphate + AMP (R03036, EC 3.6.1.9). Catalysed by nucleoside triphosphate diphosphatase: Tmar_0102.
* CoA + Apo-[acyl-carrier protein] => Acyl-carrier protein + Adenosine 3',5'-bisphosphate. CoA + Apo-[acyl-carrier protein] <=> Adenosine 3',5'-bisphosphate + Acyl-carrier protein (R01625, EC 2.7.8.7). Catalysed by holo-[acyl-carrier protein] synthase: Tmar_0259.
* Pyruvate => (S)-2-Acetolactate. (S)-2-Acetolactate + CO2 <=> 2 Pyruvate (R00226, EC 2.2.1.6). Catalysed by acetolactate synthase I/II/III large subunit: Tmar_1778, Tmar_1869; acetolactate synthase I/III small subunit: Tmar_1771.
* (S)-2-Acetolactate => (R)-2,3-Dihydroxy-3-methylbutanoate. (R)-2,3-Dihydroxy-3-methylbutanoate + NADP+ <=> (S)-2-Acetolactate + NADPH + H+ (R04439, EC 1.1.1.86). Catalysed by ketol-acid reductoisomerase: Tmar_1772.
* (R)-2,3-Dihydroxy-3-methylbutanoate => 3-Methyl-2-oxobutanoic acid. (R)-2,3-Dihydroxy-3-methylbutanoate <=> 3-Methyl-2-oxobutanoic acid + H2O (R04441, EC 4.2.1.9). Catalysed by dihydroxy-acid dehydratase: Tmar_1777.
* 3-Ureidopropionate => beta-Alanine. 3-Ureidopropionate + H2O <=> beta-Alanine + CO2 + Ammonia (R00905, EC 3.5.1.6). Catalysed by beta-ureidopropionase / N-carbamoyl-L-amino-acid hydrolase: Tmar_1802.
* Pantetheine => Pantetheine 4'-phosphate. ATP + Pantetheine <=> ADP + Pantetheine 4'-phosphate (R02971, EC 2.7.1.33). Catalysed by type III pantothenate kinase: Tmar_0141.
* N-((R)-Pantothenoyl)-L-cysteine => (R)-4'-Phosphopantothenoyl-L-cysteine. ATP + N-((R)-Pantothenoyl)-L-cysteine <=> ADP + (R)-4'-Phosphopantothenoyl-L-cysteine (R04391, EC 2.7.1.33). Catalysed by type III pantothenate kinase: Tmar_0141.

Modules complete in this genome:
* Valine/isoleucine biosynthesis, pyruvate => valine / 2-oxobutanoate => isoleucine (M00019)
* Pantothenate biosynthesis, valine/L-aspartate => pantothenate (M00119)
* Coenzyme A biosynthesis, pantothenate => CoA (M00120)
